Siroheme biosynthesis in Bradyrhizobium nanningense

Class: Porphyrin-containing compound metabolism. Proteins placed by automatic annotation (unreviewed entries).

Sub-pathway: sirohydrochlorin from precorrin-2
Step 1 of 1: precorrin-2 dehydrogenase (EC 1.3.1.76). Genes: XH99_33285 (A0A4Q0RV36)
  precorrin-2 + NAD(+) = sirohydrochlorin + NADH + 2 H(+) [RHEA:15613]

Not placed at a step:
Other members. Genes: XH99_35210 (A0A4Q0RU82), XH99_35700 (A0A4V1L0Y8)
